# Thermogenesis - Prionailurus viverrinus (fishing cat)
KEGG pathway pviv04714
Organism: Prionailurus viverrinus (fishing cat) (Eukaryotes > Animals > Mammals > Carnivora)
Projected from a reference pathway through KEGG orthologs, so not all of it need apply to this organism.
Class: Organismal Systems > Environmental adaptation

Thermogenesis is essential for warm-blooded animals, ensuring normal cellular and physiological function under conditions of environmental challenge. Thermogenesis in brown and beige adipose tissue is mainly controlled by norepinephrine, which is released from sympathetic nervous system in response to cold or dietary stimuli. The mitochondrial uncoupling protein 1 (UCP1) is responsible for the process whereby chemical energy is converted into heat in these adipocytes. Activation of these adipocytes leads to an increase in calorie consumption and is expected to improve overweight conditions, providing a potential strategy for treating obesity and its related metabolic disorders.

Interactions and regulation (reference wiring, genes placed by orthology):
Key: -> activation, -| inhibition, => induced expression, =| repressed expression, --- binding, -+- dissociation, ..> indirect effect, -/- lost interaction, ... state change.
Triiodothyronine -| PRKAA1 group (PRKAA1, PRKAA2, PRKAB1, PRKAB2, PRKAG2, PRKAG1, PRKAG3) (indirect effect)
PRKAA1 group -| L-Noradrenaline (indirect effect)
L-Noradrenaline -> ADRB3
ADRB3 -> GNAS/125161530 [GNAS]
GNAS/125161530 [GNAS] -> ADCY1 group (ADCY1, ADCY2, ADCY3, ADCY4, ADCY5, ADCY6, ADCY7, ADCY8, ADCY9, ADCY10, 125165890 [ADCY10])
ADCY1 group -> 3',5'-Cyclic AMP
3',5'-Cyclic AMP -> PRKACA/PRKACB
PRKACA/PRKACB -> PLIN1; LIPE; CREB1 group (CREB1, CREB3L1, CREB3L2, CREB3, CREB3L4, CREB3L3, CREB5); KDM3A/KDM3B; MAP3K5 (phosphorylation)
MAP3K5 -> MAP2K3 (phosphorylation)
MAP2K3 -> MAPK14 group (MAPK14, MAPK13, MAPK12, MAPK11) (phosphorylation)
MAPK14 group -> PPARGC1A; ATF2 (phosphorylation)
PPARGC1A => UCP1
ATF2 => PPARGC1A; FGF21; ZNF516; UCP1
ZNF516 --- KDM1A
KDM3A/KDM3B --- SMARCA4 group (SMARCA4, SMARCA2, SMARCB1, SMARCC1, SMARCC2, SMARCD2, SMARCD3, SMARCD1, SMARCE1, ACTG1, ACTB, ACTL6A, ACTL6B, ARID1B, ARID1A, DPF1, DPF3, 125157338 [SMARCE1]); PPARG
KDM3A/KDM3B => UCP1
SMARCA4 group --- PPARG
CREB1 group => ZNF516; UCP1
PLIN1 ..> LIPE
Anandamide -> CNR1
CNR1 -| ADCY1 group
2-Arachidonoylglycerol -> CNR1
PRDM16 --- ZNF516; KDM1A
Nicotine -| PRKAA1 group (indirect effect)
Estradiol-17beta -| PRKAA1 group (indirect effect)
GCG -| PRKAA1 group (indirect effect)
BMP8A/BMP8B -| PRKAA1 group (indirect effect)
Fatty acid -> UCP1
FGF21 -> FGFR1
FGFR1 -> FRS2
FRS2 -> GRB2
GRB2 -> SOS1/SOS2
SOS1/SOS2 -> HRAS/KRAS/NRAS
HRAS/KRAS/NRAS -> RPS6KA3 group (RPS6KA3, RPS6KA6, RPS6KA2, RPS6KA1) (indirect effect)
RPS6KA3 group -| TSC1/TSC2 (phosphorylation)
TSC1/TSC2 -| RHEB
RHEB -> RPTOR; MTOR; MLST8
MTOR --- MLST8
MTOR -> RPS6KB2/RPS6KB1 (phosphorylation)
RPS6KB2/RPS6KB1 -> RPS6/125151839 [RP-S6e]/125152371 [RP-S6e] (phosphorylation)
RPS6/125151839 [RP-S6e]/125152371 [RP-S6e] => UCP1; FGF21
RPTOR --- MTOR
KLB --- FGFR1
NPR1 -> 3',5'-Cyclic GMP
3',5'-Cyclic GMP -> PRKG1/PRKG2
PRKG1/PRKG2 -> PLIN1; LIPE; MAPK14 group (phosphorylation)
AKT1S1 -| RPTOR; MTOR

Genes:
SDHA (125159809): succinate dehydrogenase [ubiquinone] flavoprotein subunit, mitochondrial isoform X1 [K00234; EC 1.3.5.1]
SDHB (125173302): succinate dehydrogenase [ubiquinone] iron-sulfur subunit, mitochondrial [K00235; EC 1.3.5.1]
SDHC (125155040): succinate dehydrogenase cytochrome b560 subunit, mitochondrial isoform X1 [K00236]
SDHD (125176290): succinate dehydrogenase [ubiquinone] cytochrome b small subunit, mitochondrial isoform X1 [K00237]
125153355: ubiquinol-cytochrome c reductase iron-sulfur subunit [K00411; EC 7.1.1.8]
CYTB (26129653): ubiquinol-cytochrome c reductase cytochrome b subunit [K00412]
125156049: ubiquinol-cytochrome c reductase cytochrome c1 subunit [K00413]
125159959: ubiquinol-cytochrome c reductase core subunit 1 [K00414]
125154204: ubiquinol-cytochrome c reductase core subunit 2 [K00415]
125171857: ubiquinol-cytochrome c reductase subunit 6 [K00416]
125156146: ubiquinol-cytochrome c reductase subunit 7 [K00417]
125152993: ubiquinol-cytochrome c reductase subunit 8 [K00418]
125148798: ubiquinol-cytochrome c reductase subunit 9 [K00419]
MGLL (125161062): acylglycerol lipase [K01054; EC 3.1.1.23]
ACSL5 (125148232): long-chain-fatty-acid--CoA ligase 5 isoform X1 [K01897; EC 6.2.1.3]
ACSL4 (125157243): long-chain-fatty-acid--CoA ligase 4 isoform X1 [K01897; EC 6.2.1.3]
ACSL1 (125163561): long-chain-fatty-acid--CoA ligase 1 isoform X1 [K01897; EC 6.2.1.3]
ACSL3 (125172263): fatty acid CoA ligase Acsl3 isoform X1 [K01897; EC 6.2.1.3]
ACSL6 (125176921): long-chain-fatty-acid--CoA ligase 6 isoform X1 [K01897; EC 6.2.1.3]
ATP8 (26129647): F-type H+-transporting ATPase subunit 8 [K02125]
ATP6 (26129623): F-type H+-transporting ATPase subunit a [K02126]
ATP5PB (125172598): F-type H+-transporting ATPase subunit b [K02127]
125156206: ATP synthase F(0) complex subunit C2, mitochondrial-like [K02128]
ATP5MC2 (125171057): ATP synthase F(0) complex subunit C2, mitochondrial [K02128]
ATP5MC3 (125173814): ATP synthase F(0) complex subunit C3, mitochondrial [K02128]
ATP5ME (125159233): F-type H+-transporting ATPase subunit e [K02129]
ATP5MF (125154355): ATP synthase subunit f, mitochondrial [K02130]
125174655: ATP synthase subunit f, mitochondrial-like [K02130]
ATP5PF (125174658): F-type H+-transporting ATPase subunit 6 [K02131]
ATP5F1A (125149314): F-type H+-transporting ATPase subunit alpha [K02132]
ATP5F1B (125171000): F-type H+-transporting ATPase subunit beta [K02133; EC 7.1.2.2]
ATP5F1D (125159723): F-type H+-transporting ATPase subunit delta [K02134]
ATP5F1E (125161661): F-type H+-transporting ATPase subunit epsilon [K02135]
ATP5F1C (125169535): F-type H+-transporting ATPase subunit gamma [K02136]
ATP5PO (125175560): F-type H+-transporting ATPase subunit O [K02137]
ATP5PD (125151737): F-type H+-transporting ATPase subunit d [K02138]
125166820: F-type H+-transporting ATPase subunit g [K02140]
ATP5MG (125176526): F-type H+-transporting ATPase subunit g [K02140]
COX1 (26129644): cytochrome c oxidase subunit 1 [K02256; EC 7.1.1.9]
125151365: heme o synthase [K02257; EC 2.5.1.141]
125151595: cytochrome c oxidase assembly protein subunit 11 [K02258]
COX15 (125147699): heme a synthase [K02259; EC 1.17.99.9]
125175658: cytochrome c oxidase assembly protein subunit 17 [K02260]
COX2 (26129646): cytochrome c oxidase subunit 2 [K02261]
COX3 (26129624): cytochrome c oxidase subunit 3 [K02262]
125163090: cytochrome c oxidase subunit 4 isoform 2, mitochondrial isoform X1 [K02263]
125168830: cytochrome c oxidase subunit 5A, mitochondrial [K02264]
125153234: cytochrome c oxidase subunit 6B2 [K02267]
125153617: cytochrome c oxidase subunit 6B1 [K02267]
125154053: cytochrome c oxidase subunit 6b-1-like [K02267]
125157803: cytochrome c oxidase subunit 6B1-like [K02267]
125156553: cytochrome c oxidase subunit 6c [K02268]
125174036: cytochrome c oxidase subunit 7c [K02272]
125176702: cytochrome c oxidase subunit 8 [K02273]
HRAS (125146782): GTPase HRas isoform X1 [K02833]
RPS6 (125150290): 40S ribosomal protein S6 [K02991]
125151839: small subunit ribosomal protein S6e [K02991]
125152371: small subunit ribosomal protein S6e [K02991]
SOS1 (125161831): son of sevenless homolog 1 isoform X1 [K03099]
SOS2 (125167677): son of sevenless homolog 2 isoform X1 [K03099]
ND1 (26129636): NADH-ubiquinone oxidoreductase chain 1 [K03878; EC 7.1.1.2]
ND2 (26129639): NADH-ubiquinone oxidoreductase chain 2 [K03879; EC 7.1.1.2]
ND3 (26129648): NADH-ubiquinone oxidoreductase chain 3 [K03880; EC 7.1.1.2]
ND4 (26129627): NADH-ubiquinone oxidoreductase chain 4 [K03881; EC 7.1.1.2]
ND4L (26129649): NADH-ubiquinone oxidoreductase chain 4L [K03882; EC 7.1.1.2]
ND5 (26129652): NADH-ubiquinone oxidoreductase chain 5 [K03883; EC 7.1.1.2]
ND6 (26129629): NADH-ubiquinone oxidoreductase chain 6 [K03884; EC 7.1.1.2]
NDUFS1 (125172585): NADH dehydrogenase (ubiquinone) Fe-S protein 1 [K03934; EC 7.1.1.2]
NDUFS2 (125155126): NADH dehydrogenase (ubiquinone) Fe-S protein 2 [K03935; EC 7.1.1.2]
NDUFS3 (125147127): NADH dehydrogenase (ubiquinone) Fe-S protein 3 [K03936; EC 7.1.1.2]
NDUFS4 (125170705): NADH dehydrogenase (ubiquinone) Fe-S protein 4 [K03937]
NDUFS5 (125172549): NADH dehydrogenase (ubiquinone) Fe-S protein 5 [K03938]
NDUFS6 (125176954): NADH dehydrogenase (ubiquinone) Fe-S protein 6 [K03939]
NDUFS7 (125159706): NADH dehydrogenase (ubiquinone) Fe-S protein 7 [K03940; EC 7.1.1.2]
NDUFS8 (125176261): NADH dehydrogenase (ubiquinone) Fe-S protein 8 [K03941; EC 7.1.1.2]
NDUFV1 (125147019): NADH dehydrogenase (ubiquinone) flavoprotein 1 [K03942; EC 7.1.1.2]
NDUFV2 (125148899): NADH dehydrogenase (ubiquinone) flavoprotein 2 [K03943; EC 7.1.1.2]
NDUFV3 (125159132): NADH dehydrogenase (ubiquinone) flavoprotein 3 [K03944]
125150789: NADH dehydrogenase (ubiquinone) 1 alpha subcomplex subunit 1 [K03945]
NDUFA1 (125157826): NADH dehydrogenase (ubiquinone) 1 alpha subcomplex subunit 1 [K03945]
NDUFA2 (125176490): NADH dehydrogenase (ubiquinone) 1 alpha subcomplex subunit 2 [K03946]
NDUFA3 (125153388): NADH dehydrogenase (ubiquinone) 1 alpha subcomplex subunit 3 [K03947]
COXFA4 (125160931): NADH dehydrogenase (ubiquinone) 1 alpha subcomplex subunit 4 [K03948]
125168720: NADH dehydrogenase (ubiquinone) 1 alpha subcomplex subunit 4 [K03948]
COXFA4L2 (125170949): NADH dehydrogenase (ubiquinone) 1 alpha subcomplex subunit 4 [K03948]
NDUFA5 (125160790): NADH dehydrogenase (ubiquinone) 1 alpha subcomplex subunit 5 [K03949]
NDUFA6 (125170494): NADH dehydrogenase (ubiquinone) 1 alpha subcomplex subunit 6 [K03950]
NDUFA7 (125160970): NADH dehydrogenase (ubiquinone) 1 alpha subcomplex subunit 7 [K03951]
NDUFA8 (125150538): NADH dehydrogenase (ubiquinone) 1 alpha subcomplex subunit 8 [K03952]
NDUFA9 (125170024): NADH dehydrogenase (ubiquinone) 1 alpha subcomplex subunit 9 [K03953]
NDUFA10 (125158910): NADH dehydrogenase (ubiquinone) 1 alpha subcomplex subunit 10 [K03954]
NDUFAB1 (125154738): NADH dehydrogenase (ubiquinone) 1 alpha/beta subcomplex 1, acyl-carrier protein [K03955]
NDUFA11 (125150437): NADH dehydrogenase (ubiquinone) 1 alpha subcomplex subunit 11 [K03956]
NDUFB1 (125167608): NADH dehydrogenase (ubiquinone) 1 beta subcomplex subunit 1 [K03957]
125175126: NADH dehydrogenase (ubiquinone) 1 beta subcomplex subunit 1 [K03957]
NDUFB2 (125160125): NADH dehydrogenase (ubiquinone) 1 beta subcomplex subunit 2 [K03958]
NDUFB3 (125172274): NADH dehydrogenase (ubiquinone) 1 beta subcomplex subunit 3 [K03959]
NDUFB4 (125175347): NADH dehydrogenase (ubiquinone) 1 beta subcomplex subunit 4 [K03960]
NDUFB5 (125174898): NADH dehydrogenase (ubiquinone) 1 beta subcomplex subunit 5 [K03961]
NDUFB6 (125150591): NADH dehydrogenase (ubiquinone) 1 beta subcomplex subunit 6 [K03962]
NDUFB7 (125156417): NADH dehydrogenase (ubiquinone) 1 beta subcomplex subunit 7 [K03963]
NDUFB8 (125148283): NADH dehydrogenase (ubiquinone) 1 beta subcomplex subunit 8 [K03964]
NDUFB9 (125156276): NADH dehydrogenase (ubiquinone) 1 beta subcomplex subunit 9 [K03965]
NDUFB10 (125154517): NADH dehydrogenase (ubiquinone) 1 beta subcomplex subunit 10 [K03966]
NDUFC1 (125163433): NADH dehydrogenase (ubiquinone) 1 subunit C1 [K03967]
NDUFC2 (125146906): NADH dehydrogenase (ubiquinone) 1 subunit C2 [K03968]
ADRB3 (125164488): adrenergic receptor beta-3 [K04143]
CNR1 (125165194): cannabinoid receptor 1 [K04277]
PRKACA (125160305): cAMP-dependent protein kinase catalytic subunit alpha isoform X1 [K04345; EC 2.7.11.11]
PRKACB (125172461): cAMP-dependent protein kinase catalytic subunit beta isoform X1 [K04345; EC 2.7.11.11]
FGFR1 (125163506): fibroblast growth factor receptor 1 isoform X1 [K04362; EC 2.7.10.1]
GRB2 (125151442): growth factor receptor-bound protein 2 [K04364]
RPS6KA3 (125157222): ribosomal protein S6 kinase alpha-3 isoform X1 [K04373; EC 2.7.11.1]
RPS6KA6 (125157309): ribosomal protein S6 kinase alpha-6 [K04373; EC 2.7.11.1]
RPS6KA2 (125166026): ribosomal protein S6 kinase alpha-2 isoform X1 [K04373; EC 2.7.11.1]
RPS6KA1 (125172734): ribosomal protein S6 kinase alpha-1 isoform X1 [K04373; EC 2.7.11.1]
MAP3K5 (125165204): mitogen-activated protein kinase kinase kinase 5 isoform X1 [K04426; EC 2.7.11.25]
MAP2K3 (125151879): dual specificity mitogen-activated protein kinase kinase 3 isoform X1 [K04432; EC 2.7.12.2]
MAPK14 (125165418): mitogen-activated protein kinase 14 isoform X1 [K04441; EC 2.7.11.24]
MAPK13 (125166301): mitogen-activated protein kinase 13 isoform X1 [K04441; EC 2.7.11.24]
MAPK12 (125170093): mitogen-activated protein kinase 12 [K04441; EC 2.7.11.24]
MAPK11 (125170095): mitogen-activated protein kinase 11 [K04441; EC 2.7.11.24]
ATF2 (125172214): cyclic AMP-dependent transcription factor ATF-2 isoform X1 [K04450]
125161530: neuroendocrine secretory protein 55 [K04632]
GNAS (125161813): guanine nucleotide-binding protein G(s) subunit alpha isoforms XLas isoform X1 [K04632]
RPS6KB2 (125147134): ribosomal protein S6 kinase beta-2 isoform X1 [K04688; EC 2.7.11.1]
RPS6KB1 (125151143): ribosomal protein S6 kinase beta-1 isoform X1 [K04688; EC 2.7.11.1]
GCG (125173596): pro-glucagon isoform X1 [K05259]
ACTG1 (125151565): actin, cytoplasmic 2 [K05692]
ACTB (125154076): actin, cytoplasmic 1 [K05692]
CREB1 (125173452): cyclic AMP-responsive element-binding protein 1 isoform X1 [K05870]
LIPE (125152692): LOW QUALITY PROTEIN: hormone-sensitive lipase [K07188; EC 3.1.1.79]
PRKAA1 (125146632): 5'-AMP-activated protein kinase catalytic subunit alpha-1 isoform X1 [K07198; EC 2.7.11.31]
PRKAA2 (125172525): 5'-AMP-activated protein kinase catalytic subunit alpha-2 isoform X1 [K07198; EC 2.7.11.31]
PRKAB1 (125148621): 5'-AMP-activated protein kinase, regulatory beta subunit [K07199]
PRKAB2 (125171825): 5'-AMP-activated protein kinase, regulatory beta subunit [K07199]
PRKAG2 (125160390): 5'-AMP-activated protein kinase, regulatory gamma subunit [K07200]
PRKAG1 (125169645): 5'-AMP-activated protein kinase, regulatory gamma subunit [K07200]
PRKAG3 (125172876): 5'-AMP-activated protein kinase, regulatory gamma subunit [K07200]
PPARGC1A (125163253): alpha peroxisome proliferator-activated receptor gamma coactivator 1-alpha [K07202]
MTOR (125172574): serine/threonine-protein kinase mTOR isoform X1 [K07203; EC 2.7.11.1]
RPTOR (125152176): regulatory-associated protein of mTOR isoform X1 [K07204]
TSC1 (125150812): hamartin isoform X1 [K07206]
TSC2 (125154230): tuberin isoform X1 [K07207]
RHEB (125157619): GTP-binding protein Rheb [K07208]
PRKG1 (125147777): cGMP-dependent protein kinase 1 isoform X1 [K07376; EC 2.7.11.12]
KRAS (125170295): GTPase KRas [K07827]
NRAS (125171937): GTPase NRas [K07828]
ADCY1 (125160918): adenylate cyclase type 1 [K08041; EC 4.6.1.1]
ADCY2 (125170902): adenylate cyclase type 2 isoform X1 [K08042; EC 4.6.1.1]
ADCY3 (125162135): adenylate cyclase type 3 isoform X1 [K08043; EC 4.6.1.1]
ADCY4 (125167442): adenylate cyclase type 4 isoform X1 [K08044; EC 4.6.1.1]
ADCY5 (125174584): adenylate cyclase type 5 [K08045; EC 4.6.1.1]
ADCY6 (125171196): adenylate cyclase type 6 isoform X1 [K08046; EC 4.6.1.1]
ADCY7 (125153013): adenylate cyclase type 7 isoform X1 [K08047; EC 4.6.1.1]
ADCY8 (125156381): adenylate cyclase type 8 [K08048; EC 4.6.1.1]
ADCY9 (125154541): adenylate cyclase type 9 [K08049; EC 4.6.1.1]
MLST8 (125154788): target of rapamycin complex subunit LST8 [K08266]
PPARG (125154732): peroxisome proliferator-activated receptor gamma isoform X1 [K08530]
CPT1A (125176177): carnitine O-palmitoyltransferase 1, liver isoform [K08765; EC 2.3.1.21]
CPT2 (125174086): carnitine O-palmitoyltransferase 2 [K08766; EC 2.3.1.21]
PLIN1 (125167845): perilipin-1 [K08768]
UCP1 (125164066): mitochondrial brown fat uncoupling protein 1 [K08769]
NDUFAF3 (125150903): NADH dehydrogenase [ubiquinone] 1 alpha subcomplex assembly factor 3 [K09008]
CREB5 (125161255): cyclic AMP-responsive element-binding protein 5 isoform X1 [K09047]
CREB3L1 (125146741): cyclic AMP-responsive element-binding protein 3-like protein 1 [K09048]
CREB3L2 (125148303): cyclic AMP-responsive element-binding protein 3-like protein 2 isoform X1 [K09048]
CREB3 (125150367): cyclic AMP-responsive element-binding protein 3 [K09048]
CREB3L4 (125155795): cyclic AMP-responsive element-binding protein 3-like protein 4 [K09048]
CREB3L3 (125160384): cyclic AMP-responsive element-binding protein 3-like protein 3 isoform X1 [K09048]
ADCY10 (125155486): adenylate cyclase type 10 isoform X1 [K11265; EC 4.6.1.1]
125165890: adenylate cyclase type 10-like isoform X1 [K11265; EC 4.6.1.1]
ACTL6A (125174896): actin-like protein 6A isoform X1 [K11340]
NDUFB11 (125157196): NADH dehydrogenase (ubiquinone) 1 beta subcomplex subunit 11 [K11351]
NDUFA12 (125171100): NADH dehydrogenase (ubiquinone) 1 alpha subcomplex subunit 12 [K11352]
NDUFA13 (125152837): NADH dehydrogenase (ubiquinone) 1 alpha subcomplex subunit 13 [K11353]
SIRT6 (125160957): NAD-dependent protein deacylase sirtuin-6 isoform X1 [K11416; EC 2.3.1.286]
KDM1A (125172726): lysine-specific histone demethylase 1A isoform X1 [K11450; EC 1.14.99.66]
SMARCA4 (125149157): transcription activator BRG1 isoform X1 [K11647; EC 5.6.2.-]
SMARCA2 (125150895): probable global transcription activator SNF2L2 isoform X1 [K11647; EC 5.6.2.-]
SMARCB1 (125148727): SWI/SNF-related matrix-associated actin-dependent regulator of chromatin subfamily B member 1 isoform X1 [K11648]
SMARCC1 (125158254): SWI/SNF complex subunit SMARCC1 isoform X1 [K11649]
SMARCC2 (125169915): SWI/SNF complex subunit SMARCC2 isoform X1 [K11649]
SMARCD2 (125151917): SWI/SNF-related matrix-associated actin-dependent regulator of chromatin subfamily D member 2 isoform X1 [K11650]
SMARCD3 (125159122): SWI/SNF-related matrix-associated actin-dependent regulator of chromatin subfamily D member 3 isoform X1 [K11650]
SMARCD1 (125169947): SWI/SNF-related matrix-associated actin-dependent regulator of chromatin subfamily D member 1 isoform X1 [K11650]
125157338: LOW QUALITY PROTEIN: SWI\/SNF-related matrix-associated actin-dependent regulator of chromatin subfamily E member 1-like [K11651]
SMARCE1 (125158507): SWI\/SNF-related matrix-associated actin-dependent regulator of chromatin subfamily E member 1 [K11651]
ACTL6B (125154668): actin-like protein 6B [K11652]
ARID1B (125165480): AT-rich interactive domain-containing protein 1B isoform X1 [K11653]
ARID1A (125171958): AT-rich interactive domain-containing protein 1A isoform X1 [K11653]
NPR1 (125155033): atrial natriuretic peptide receptor 1 isoform X1 [K12323; EC 4.6.1.2]
NPPA (125171797): natriuretic peptides A [K12334]
NPPB (125174073): natriuretic peptide B [K12335]
FRS2 (125170357): fibroblast growth factor receptor substrate 2 [K12461]
SLC25A20 (125161196): mitochondrial carnitine/acylcarnitine carrier protein [K15109]
KDM3A (125162146): lysine-specific demethylase 3A isoform X1 [K15601; EC 1.14.11.65]
KDM3B (125173392): lysine-specific demethylase 3B isoform X1 [K15601; EC 1.14.11.65]
AKT1S1 (125153672): proline-rich AKT1 substrate 1 [K16184]
BMP8A (125171995): bone morphogenetic protein 8A isoform X1 [K16622]
BMP8B (125173951): bone morphogenetic protein 8B isoform X1 [K16622]
PNPLA2 (125176697): patatin-like phospholipase domain-containing protein 2 [K16816; EC 3.1.1.3]
125164074: cytochrome c oxidase assembly protein COX18, mitochondrial isoform X1 [K17797]
NDUFAF1 (125167197): NADH dehydrogenase [ubiquinone] 1 alpha subcomplex assembly factor 1 [K18159]
NDUFAF2 (125175016): NADH dehydrogenase [ubiquinone] 1 alpha subcomplex assembly factor 2 [K18160]
NDUFAF4 (125166754): NADH dehydrogenase [ubiquinone] 1 alpha subcomplex assembly factor 4 [K18161]
NDUFAF5 (125161980): NADH dehydrogenase [ubiquinone] 1 alpha subcomplex assembly factor 5 [K18162; EC 2.1.1.-]
NDUFAF6 (125156127): NADH dehydrogenase [ubiquinone] 1 alpha subcomplex assembly factor 6 [K18163]
NDUFAF7 (125163062): NADH dehydrogenase [ubiquinone] 1 alpha subcomplex assembly factor 7 [K18164]
125151533: cytochrome c oxidase assembly factor 1 homolog isoform X1 [K18173]
125158475: cytochrome c oxidase assembly factor 3, animal type [K18175]
125177180: cytochrome c oxidase assembly factor 4 [K18177]
125161589: cytochrome c oxidase assembly factor 5 [K18178]
125148351: cytochrome c oxidase assembly factor 6 [K18179]
125172091: cytochrome c oxidase assembly factor 7 [K18180]
125168616: cytochrome c oxidase assembly protein subunit 16 [K18182]
125154584: cytochrome c oxidase assembly protein subunit 19 [K18183]
125154948: cytochrome c oxidase assembly protein subunit 20 [K18184]
PRKG2 (125163996): cGMP-dependent protein kinase 2 isoform X1 [K19477; EC 2.7.11.12]
CPT1B (125170236): carnitine O-palmitoyltransferase 1, muscle isoform [K19523; EC 2.3.1.21]
CPT1C (125153293): carnitine O-palmitoyltransferase 1, brain isoform [K19524; EC 2.3.1.21]
DPF1 (125152663): zinc finger protein neuro-d4 isoform X1 [K22198]
DPF3 (125167814): zinc finger protein DPF3 isoform X1 [K22198]
KLB (125163881): LOW QUALITY PROTEIN: beta-klotho [K22404]
PRDM16 (125172224): histone-lysine N-methyltransferase PRDM16 isoform X1 [K22410; EC 2.1.1.367]
ZNF516 (125149188): zinc finger protein 516 isoform X1 [K22411]
FGF21 (125153070): fibroblast growth factor 21 [K22429]
NDUFAF8 (125151163): NADH dehydrogenase [ubiquinone] 1 alpha subcomplex assembly factor 8 [K24726]
